One subsystem of phaeogem Halopteris paniculata, a genome-scale metabolic model of Halopteris paniculata: 12 reactions and 60 genes.

- (S)-malate + NAD+ => NADH + pyruvate + CO2 in the cytosol. (S)-Malate:NADP+ oxidoreductase(oxaloacetate-decarboxylating), encoded by (H_paniculata_contig16218_3579_1) or (H_paniculata_contig20266_5239_1) or (H_paniculata_contig20266_5239_1 and H_paniculata_contig16218_3579_1) or (H_paniculata_contig5236_12600_1) or (H_paniculata_contig14693_2800_1) or (H_paniculata_contig4505_11336_1).
- 2-phospho-D-glycerate <=> phosphoenolpyruvate + H2O in the cytosol. 2-Phospho-D-glycerate hydro-lyase, encoded by (H_paniculata_contig1253_1591_1) or (H_paniculata_contig3382_9039_1) or (H_paniculata_contig1426_2583_1).
- oxaloacetate + ATP <=> CO2 + phosphoenolpyruvate + ADP in the cytosol. ATP:oxaloacetate carboxy-lyase (transphosphorylating), encoded by H_paniculata_contig4353_11076_1.
- 2-phospho-D-glycerate <=> 3-phospho-D-glycerate in the cytosol. 2-Phospho-D-glycerate 2,3-phosphomutase, encoded by (H_paniculata_contig39_10162_1) or (H_paniculata_contig15541_3239_1) or (H_paniculata_contig1580_3370_1) or (H_paniculata_contig1120_764_1) or (H_paniculata_contig13869_2372_1) or (H_paniculata_contig1672_3794_1) or (H_paniculata_contig364_9639_1) or (H_paniculata_contig39_10163_1) or (H_paniculata_contig1057_373_1) or (H_paniculata_contig4760_11811_1).
- 3-phospho-D-glycerate + ATP <=> 3-phospho-D-glyceroyl phosphate + ADP in the cytosol. ATP:3-phospho-D-glycerate 1-phosphotransferase, encoded by (H_paniculata_contig7393_15367_1 and H_paniculata_contig9949_17533_1) or (H_paniculata_contig2379_6431_1) or (H_paniculata_contig9949_17533_1) or (H_paniculata_contig1840_4512_1) or (H_paniculata_contig84_16405_1) or (H_paniculata_contig6971_14915_1) or (H_paniculata_contig1840_4512_1 and H_paniculata_contig6836_14758_1) or (H_paniculata_contig6971_14915_1 and H_paniculata_contig2885_7866_1) or (H_paniculata_contig1522_3071_1) or (H_paniculata_contig7393_15367_1) or (H_paniculata_contig396_10281_1) or (H_paniculata_contig2885_7866_1).
- D-glyceraldehyde 3-phosphate + phosphate + NAD+ <=> H+ + 3-phospho-D-glyceroyl phosphate + NADH in the cytosol. D-Glyceraldehyde-3-phosphate:NAD+ oxidoreductase(phosphorylating), encoded by (H_paniculata_contig6334_14128_1) or (H_paniculata_contig4444_11225_1) or (H_paniculata_contig4862_11989_1) or (H_paniculata_contig11536_987_1) or (H_paniculata_contig6413_14226_1).
- β-D-fructofuranose 1,6-bisphosphate <=> D-glyceraldehyde 3-phosphate + glycerone phosphate in the cytosol. 1,6-Diphosphofructose aldolase, encoded by (H_paniculata_contig6831_14753_1) or (H_paniculata_contig17243_4035_1) or (H_paniculata_contig2256_6008_1) or (H_paniculata_contig13740_2302_1) or (H_paniculata_contig948_17223_1) or (H_paniculata_contig675_14656_1) or (H_paniculata_contig5451_12906_1) or (H_paniculata_contig6162_13881_1).
- D-glyceraldehyde 3-phosphate <=> glycerone phosphate in the cytosol. D-Glyceraldehyde-3-phosphate ketol-isomerase, encoded by (H_paniculata_contig6971_14915_1 and H_paniculata_contig2885_7866_1) or (H_paniculata_contig7393_15367_1 and H_paniculata_contig9949_17533_1).
- β-D-fructofuranose 1,6-bisphosphate + H2O => β-D-fructofuranose 6-phosphate + phosphate in the cytosol. D-fructose 1,6-diphosphatase, encoded by (H_paniculata_contig3603_9571_1) or (H_paniculata_contig1508_3013_1) or (H_paniculata_contig15964_3459_1) or (H_paniculata_contig43652_11093_1) or (H_paniculata_contig7078_15036_1 and H_paniculata_contig15964_3459_1) or (H_paniculata_contig3603_9571_1 and H_paniculata_contig748_15462_1 and H_paniculata_contig7078_15036_1 and H_paniculata_contig15964_3459_1) or (H_paniculata_contig7078_15036_1) or (H_paniculata_contig748_15462_1) or (H_paniculata_contig1590_3419_1).
- α-D-glucose 6-phosphate <=> β-D-fructofuranose 6-phosphate in the cytosol. beta-D-Glucose 6-phosphate ketol-isomerase, encoded by (H_paniculata_contig32493_8741_1 and H_paniculata_contig45946_11497_1) or (H_paniculata_contig32493_8741_1) or (H_paniculata_contig45946_11497_1) or (H_paniculata_contig27317_7477_1).
- (S)-malate + NAD+ <=> oxaloacetate + NADH + H+ in the cytosol. (S)-malate:NAD+ oxidoreductase, encoded by (H_paniculata_contig9075_16909_1) or (H_paniculata_contig655_14406_1) or (H_paniculata_contig2320_6246_1) or (H_paniculata_contig1493_2935_1) or (H_paniculata_contig5658_13188_1) or (H_paniculata_contig9075_16909_1 and H_paniculata_contig2320_6246_1) or (H_paniculata_contig435_11073_1).
- (S)-malate + NADP+ => pyruvate + CO2 + NADPH in the cytosol. (S)-Malate:NADP+ oxidoreductase(oxaloacetate-decarboxylating), encoded by (H_paniculata_contig14693_2800_1) or (H_paniculata_contig20266_5239_1 and H_paniculata_contig16218_3579_1) or (H_paniculata_contig5236_12600_1) or (H_paniculata_contig568_13222_1) or (H_paniculata_contig4505_11336_1) or (H_paniculata_contig20266_5239_1) or (H_paniculata_contig16218_3579_1) or (H_paniculata_contig3801_9971_1).

Genes: H_paniculata_contig16218_3579_1, H_paniculata_contig20266_5239_1, H_paniculata_contig5236_12600_1, H_paniculata_contig14693_2800_1, H_paniculata_contig4505_11336_1, H_paniculata_contig1253_1591_1, H_paniculata_contig3382_9039_1, H_paniculata_contig1426_2583_1, H_paniculata_contig39_10162_1, H_paniculata_contig15541_3239_1, H_paniculata_contig1580_3370_1, H_paniculata_contig1120_764_1, H_paniculata_contig13869_2372_1, H_paniculata_contig1672_3794_1, H_paniculata_contig364_9639_1, H_paniculata_contig39_10163_1, H_paniculata_contig1057_373_1, H_paniculata_contig4760_11811_1, H_paniculata_contig6831_14753_1, H_paniculata_contig17243_4035_1, H_paniculata_contig2256_6008_1, H_paniculata_contig13740_2302_1, H_paniculata_contig948_17223_1, H_paniculata_contig675_14656_1, H_paniculata_contig5451_12906_1, H_paniculata_contig6162_13881_1, H_paniculata_contig3603_9571_1, H_paniculata_contig1508_3013_1, H_paniculata_contig15964_3459_1, H_paniculata_contig43652_11093_1, H_paniculata_contig7078_15036_1, H_paniculata_contig748_15462_1, H_paniculata_contig1590_3419_1, H_paniculata_contig6334_14128_1, H_paniculata_contig4444_11225_1, H_paniculata_contig4862_11989_1, H_paniculata_contig11536_987_1, H_paniculata_contig6413_14226_1, H_paniculata_contig9075_16909_1, H_paniculata_contig655_14406_1, H_paniculata_contig2320_6246_1, H_paniculata_contig1493_2935_1, H_paniculata_contig5658_13188_1, H_paniculata_contig435_11073_1, H_paniculata_contig568_13222_1, H_paniculata_contig3801_9971_1, H_paniculata_contig4353_11076_1, H_paniculata_contig32493_8741_1, H_paniculata_contig45946_11497_1, H_paniculata_contig27317_7477_1, H_paniculata_contig7393_15367_1, H_paniculata_contig9949_17533_1, H_paniculata_contig2379_6431_1, H_paniculata_contig1840_4512_1, H_paniculata_contig84_16405_1, H_paniculata_contig6971_14915_1, H_paniculata_contig6836_14758_1, H_paniculata_contig2885_7866_1, H_paniculata_contig1522_3071_1, H_paniculata_contig396_10281_1

Subsystem: gluconeogenesis I